A KEGG organism pathway
Organism: Bombus impatiens (common eastern bumble bee) (Eukaryotes > Animals > Insects > Hymenoptera)
Genes are placed on KEGG's reference pathway by orthology. The organism may not use every step.

[Genes]
Ide (100740682): insulin-degrading enzyme isoform X1 [K01408; EC 3.4.24.56]
Lerp (100743274): cation-independent mannose-6-phosphate receptor [K06564]

The pathway described above: Virion - Herpesvirus - Bombus impatiens (common eastern bumble bee)
KEGG pathway bim03266
Class: Genetic Information Processing > Information processing in viruses
